Organism: Actinopolymorpha rutila. Proteins placed by automatic annotation (unreviewed entries).

Member: molybdopterin molybdotransferase (EC 2.10.1.1). Genes: F4554_001241 (A0A852Z8A3)
  adenylyl-molybdopterin + molybdate = Mo-molybdopterin + AMP + H(+) [RHEA:35047]
Member: GTP 3',8-cyclase (EC 4.1.99.22). Genes: moaA (F4554_002264, A0A852ZMG4)
  GTP + AH2 + S-adenosyl-L-methionine = (8S)-3',8-cyclo-7,8-dihydroguanosine 5'-triphosphate + 5'-deoxyadenosine + L-methionine + A + H(+) [RHEA:49576]
Member: cyclic pyranopterin monophosphate synthase (EC 4.6.1.17). Genes: moaC (F4554_001242, A0A852Z6L0)
  (8S)-3',8-cyclo-7,8-dihydroguanosine 5'-triphosphate = cyclic pyranopterin phosphate + diphosphate [RHEA:49580]
Other members. Genes: F4554_001243 (A0A852Z8Q3)

Pathway: molybdopterin biosynthesis (cofactor biosynthesis) in Actinopolymorpha rutila.
